MapMan bin: Protein homeostasis > ubiquitin-proteasome system > ubiquitin-fold protein conjugation > ubiquitin conjugation (ubiquitylation) > ubiquitin-ligase E3 activities > RBR-type E3 ligase activities > plant-specific E3 ubiquitin ligase (RSL/RFA)
Species: Daucus carota
Database: MapMan bin assignment (PLAZA 5.0)
Identifier: 19.2.2.1.4.4.4
Parent bin: Protein homeostasis > ubiquitin-proteasome system > ubiquitin-fold protein conjugation > ubiquitin conjugation (ubiquitylation) > ubiquitin-ligase E3 activities > RBR-type E3 ligase activities

Genes assigned to this bin (15):
DCAR_006039, DCAR_011912, DCAR_011915, DCAR_023797, DCAR_023028, DCAR_004315, DCAR_027146, DCAR_022651, DCAR_020035, DCAR_011913, DCAR_011914, DCAR_011909, DCAR_006040, DCAR_011911, DCAR_007792
